Organism: Schinkia azotoformans LMG 9581. Proteins placed by automatic annotation (unreviewed entries).

Member: UDP-glucose 4-epimerase (EC 5.1.3.2). Genes: BAZO_20088 (K6D3X2), BAZO_03745 (K6DKE7)
  UDP-alpha-D-glucose = UDP-alpha-D-galactose [RHEA:22168]

Pathway: galactose metabolism (carbohydrate metabolism) in Schinkia azotoformans LMG 9581.
